purine deoxyribonucleosides salvage

Organism: Amborella trichopoda
Source: AmborellaCyc enzyme list, placed on PMN pathways by enzyme name (computationally predicted pathway/genome database)

Reaction steps:
1. 2'-deoxyadenosine + ATP => H+ + dAMP + ADP (EC 2.7.1.74, 2.7.1.76, 2.7.1.145; DEOXYADENOSINE-KINASE-RXN)
   enzyme: 2'-deoxyadenosine kinase, encoded by V1.0_SCAFFOLD00001.464
2. ATP + dAMP => ADP + dADP (EC 2.7.4.13, 2.7.4.11; DEOXYADENYLATE-KINASE-RXN)
   no enzyme is linked to this step in the database
3. ATP + dADP => ADP + dATP (EC 2.7.4.6; DADPKIN-RXN)
   no enzyme is linked to this step in the database
4. 2'-deoxyguanosine + ATP => H+ + dGMP + ADP (EC 2.7.1.74, 2.7.1.113, 2.7.1.145; DEOXYGUANOSINE-KINASE-RXN)
   enzyme: 2'-deoxyguanosine kinase, encoded by V1.0_SCAFFOLD00001.464
5. ATP + dGMP <=> ADP + dGDP (EC 2.7.4.13, 2.7.4.12; GMKALT-RXN)
   no enzyme is linked to this step in the database
6. ATP + dGDP => ADP + dGTP (EC 2.7.4.6; DGDPKIN-RXN)
   no enzyme is linked to this step in the database

Genes (1): V1.0_SCAFFOLD00001.464

Identifier: PWY-7224
Pathway class: Metabolic Clusters; Purine Nucleotide Salvage
Evidence in the reference record: experimental

Summary (from the reference record of this pathway):
General Background Deoxyribonucleotides are synthesised de novo at the diphosphate level through reduction of the 2’-hydroxyl group of the corresponding ribonucleotides (see adenosine deoxyribonucleotides de novo biosynthesis II and guanosine deoxyribonucleotides de novo biosynthesis II). This reduction is mediated by the key enzyme ribonucleoside-diphosphate reductase. The de novo synthesis of ribonucleotides is very expensive, and organisms have adapted to salvage potential precursors from their environment. Since nucleotides can not be imported into the cell due to the negative charge of the phosphate groups, salvage is limited to free bases and nucleosides. Salvage is very important for many types of organisms and cells. It has been shown that in quiescent or terminally differentiated mammalian cells, resting in the G0 phase, ribonucleotide reductase is not produced due to a block during transcription and the cells rely on salvage for deoxyribonucleotides for DNA repair [PMID 3044582, 1696835]. Similarly, the salvage pathway is the sole provider of deoxyribonucleotides to be used in DNA repair or mitochondrial DNA replication in G1 cells. The deoxyribonucleosides enter through the cell membrane by facilitated diffusion via a low affinity, high capacity, non-concentrative nucleoside carrier protein with a wide specificity, possessed by almost all animal cells [PMID 3048401]. The next step in the salvage pathway is the phosphorylation of the nucleosides to monophosphates. Once phosphorylation occurs, the nucleotides are trapped intracellularly due to their negative charge. About This Pathway The salvage of purine deoxynucleosides to deoxynucleotides is common, but not universal. For example, the yeast Saccharomyces cerevisiae does not have the enzymes that phosphorylate purine deoxynucleosides to deoxynucleoside monophopsphates, and thus is not able to utilize this salvage pathway. Mammalian cells contain four principal nucleoside kinase salvage enzymes, namely deoxycytidine kinase (DCK, EC 2.7.1.74), thymidine kinases 1 and 2 (TK1 and TK2, EC 2.7.1.21), and deoxyguanosine kinase (DGUOK, EC 2.7.1.113). In addition, adenosine kinase (ADK, EC 2.7.1.20) should also be considered a deoxyribonucleoside salvage enzyme, because it is can phosphorylate 2'-deoxyadenosine, although with much lower efficiency that the other enzymes [PMID 7494863]. The phosphorylation of purine deoxyribonucleosides in mammalian cells is mediated predominantly by two of these enzymes, the cytosolic deoxycytidine kinase (DCK) and the mitochondrial deoxyguanosine kinase (DGUOK). The mitochondrial deoxyguanosine kinase is responsible for phosphorylation of purine deoxyribonucleosides in the mitochondrial matrix. It phosphorylate 2'-deoxyguanosine and 2'-deoxyinosine with high affinity (Km < 25 μM) and 2'-deoxyadenosine with lower affinity (Km > 60 μM) [PMID 6295492]. Despite of its name, deoxycytidine kinase catalyzes the phosphorylation of not only 2'-deoxycytidine but also 2'-deoxyadenosine and 2'-deoxyguanosine [PMID 3030413, 7494863]. The enzyme can utilize either ATP or UTP as phosphoryl donors, and based on comparison of in vitro kinetic data of cytarabine phosphorylation by both compounds it has been suggested that UTP is the in vivo relevant donor [PMID 2021937, 1406603]. While there do not appear to exist dedicated enzymes that catalyze the phosphorylation of deoxyribonucleoside 5'-monophosphates to the diphosphate form, the enzymes that catalyze the phosphorylation of ribonucleoside monophosphates, namely adenylate kinase (EC 2.7.4.3) and guanylate kinase (EC 2.7.4.8), appear to also catalyze the reaction with the deoxynucleotides in all species studied so far [PMID 11008000]. Once the diphosphate forms are generated, they are phosphorylated to the triphosphate forms by the broad-substrate range nucleoside-diphosphate kinase (EC 2.7.4.6) [PMID 1659321, 12009894].
